Starch and sucrose metabolism - Borreliella andersonii
KEGG pathway band00500
Organism: Borreliella andersonii (Prokaryotes > Bacteria > Spirochaetota > Borreliella)
Derived from the reference map by orthology, which does not show that the pathway is active here.
Only part of this genome's gene assignments is listed here.
Class: Metabolism > Carbohydrate metabolism

Reactions
  Starch => D-Glucose 1-phosphate. Starch + Orthophosphate <=> Amylose + D-Glucose 1-phosphate (R02111, EC 2.4.1.1). Catalysed by 4-alpha-glucanotransferase: malQ (QIA45_00800).
  D-Glucose 6-phosphate <=> D-Fructose 6-phosphate (R00771, EC 5.3.1.9). Catalysed by glucose-6-phosphate isomerase: QIA45_03675.
  alpha,alpha-Trehalose => alpha,alpha'-Trehalose 6-phosphate. alpha,alpha-Trehalose + Protein N(pi)-phospho-L-histidine <=> alpha,alpha'-Trehalose 6-phosphate + Protein histidine (R02780, EC 2.7.1.201). Catalysed by sugar PTS system EIIA component: crr (QIA45_02775).
  Cellobiose => 6-Phospho-beta-D-glucosyl-(1,4)-D-glucose. Protein N(pi)-phospho-L-histidine + Cellobiose <=> Protein histidine + 6-Phospho-beta-D-glucosyl-(1,4)-D-glucose (R11172, EC 2.7.1.205). Catalysed by cellobiose PTS system EIIC component: celB (QIA45_04290).
  Maltose => Maltose 6'-phosphate. Protein N(pi)-phospho-L-histidine + Maltose <=> Protein histidine + Maltose 6'-phosphate (R04111, EC 2.7.1.208). Catalysed by sugar PTS system EIIA component: crr; maltose/glucose PTS system EIICB component: QIA45_04400.
  Maltose => D-Glucose + Amylose. Amylose + n D-Glucose <=> n Maltose (R05196, EC 2.4.1.25). Catalysed by 4-alpha-glucanotransferase: malQ.
